A KEGG organism pathway
Organism: Thermococcus indicus (Prokaryotes > Archaea > Methanobacteriota > Thermococcus)
The steps and any description are KEGG's general ones. This genome's genes are matched to them by orthology.

[Reactions]
* UDP-alpha-D-galactose <=> UDP-glucose. UDP-glucose <=> UDP-alpha-D-galactose (R00291, EC 5.1.3.2). Catalysed by UDP-glucose 4-epimerase: FH039_01720.
* Lactose => alpha-D-Glucose + D-Galactose. Lactose + H2O <=> alpha-D-Glucose + D-Galactose (R01678, EC 3.2.1.23). Catalysed by beta-galactosidase: FH039_07565.
* Galactan => D-Galactose. Galactan + H2O <=> D-Galactose + Galactan (R01105, EC 3.2.1.23). Catalysed by beta-galactosidase: FH039_07565.
* D-Glucose 1-phosphate <=> UDP-glucose. UTP + D-Glucose 1-phosphate <=> Diphosphate + UDP-glucose (R00289, EC 2.7.7.9). Catalysed by UTP--glucose-1-phosphate uridylyltransferase: galU (FH039_01870).
* D-Glucose 1-phosphate <=> alpha-D-Glucose 6-phosphate (R00959, EC 5.4.2.2). Catalysed by phosphomannomutase / phosphoglucomutase: glmM (FH039_03985).

The pathway described above: Galactose metabolism - Thermococcus indicus
KEGG pathway tic00052
Class: Metabolism > Carbohydrate metabolism
